# DNA replication - Archaeon GW2011_AR20
KEGG pathway arg03030
Organism: Archaeon GW2011_AR20 (Prokaryotes > Archaea > unclassified Archaea)
Derived from the reference map by orthology, which does not show that the pathway is active here.
Only part of this genome's gene assignments is listed here.
Class: Genetic Information Processing > Replication and repair

## Genes
- QT11_C0001G0171: hypothetical protein [K02316; EC 2.7.7.101]
- QT11_C0001G0333: DNA polymerase [K02319; EC 2.7.7.7]
- QT11_C0001G0288: DNA polymerase II large subunit [K02322; EC 2.7.7.7]
- QT11_C0001G0289: hypothetical protein [K02323; EC 2.7.7.7]
- QT11_C0001G0611: Ribonuclease [K03470; EC 3.1.26.4]
- QT11_C0001G0336: Flap endonuclease 1 [K04799; EC 3.1.-.-]
- QT11_C0001G0356: DNA replication initiator Cdc21/Cdc54 [K10726; EC 5.6.2.3]
